glysoja_022085 targets
Glycine soja, PlantRegMap

Method: promoter scan with the factor's binding motif, no further support

Genes with the motif in their promoter (868):
glysoja_000031, glysoja_000032, glysoja_000079, glysoja_000126, glysoja_000184, glysoja_000190, glysoja_000292, glysoja_000365, glysoja_000366, glysoja_000395, glysoja_000461, glysoja_000498, glysoja_000517, glysoja_000523, glysoja_000754, glysoja_000938, glysoja_000953, glysoja_000991, glysoja_001002, glysoja_001007, glysoja_001201, glysoja_001269, glysoja_001311, glysoja_001320, glysoja_001512,
glysoja_001540, glysoja_001618, glysoja_001629, glysoja_001731, glysoja_001822, glysoja_001891, glysoja_002060, glysoja_002079, glysoja_002087, glysoja_002125, glysoja_002204, glysoja_002317, glysoja_002381, glysoja_002405, glysoja_002430, glysoja_002467, glysoja_002507, glysoja_002536, glysoja_002720, glysoja_002730, glysoja_002742, glysoja_002782, glysoja_002843, glysoja_002853, glysoja_002862,
glysoja_002900, glysoja_002911, glysoja_003275, glysoja_003428, glysoja_003596, glysoja_003927, glysoja_004086, glysoja_004136, glysoja_004168, glysoja_004254, glysoja_004345, glysoja_004739, glysoja_004743, glysoja_004793, glysoja_004973, glysoja_005116, glysoja_005287, glysoja_005450, glysoja_005466, glysoja_005555, glysoja_005627, glysoja_005683, glysoja_005746, glysoja_005778, glysoja_005895,
glysoja_005939, glysoja_006106, glysoja_006148, glysoja_006180, glysoja_006182, glysoja_006272, glysoja_006404, glysoja_006444, glysoja_006523, glysoja_006535, glysoja_006619, glysoja_006722, glysoja_006855, glysoja_006989, glysoja_007078, glysoja_007084, glysoja_007189, glysoja_007195, glysoja_007260, glysoja_007324, glysoja_007350, glysoja_007396, glysoja_007418, glysoja_007432, glysoja_007450,
glysoja_007456, glysoja_007503, glysoja_007505, glysoja_007523, glysoja_007646, glysoja_007761, glysoja_007765, glysoja_007830, glysoja_007842, glysoja_008070, glysoja_008157, glysoja_008188, glysoja_008486, glysoja_008646, glysoja_008700, glysoja_008770, glysoja_008771, glysoja_008876, glysoja_008904, glysoja_008973, glysoja_009047, glysoja_009070, glysoja_009098, glysoja_009116, glysoja_009260,
glysoja_009298, glysoja_009379, glysoja_009549, glysoja_009563, glysoja_009788, glysoja_009830, glysoja_010005, glysoja_010046, glysoja_010206, glysoja_010208, glysoja_010297, glysoja_010619, glysoja_010650, glysoja_010703, glysoja_010710, glysoja_010718, glysoja_010763, glysoja_010953, glysoja_010970, glysoja_011063, glysoja_011072, glysoja_011107, glysoja_011114, glysoja_011134, glysoja_011166,
glysoja_011240, glysoja_011242, glysoja_011247, glysoja_011248, glysoja_011355, glysoja_011366, glysoja_011420, glysoja_011509, glysoja_011573, glysoja_011622, glysoja_011685, glysoja_011721, glysoja_011831, glysoja_011836, glysoja_011837, glysoja_012208, glysoja_012210, glysoja_012212, glysoja_012288, glysoja_012382, glysoja_012386, glysoja_012410, glysoja_012504, glysoja_012576, glysoja_012600,
glysoja_012625, glysoja_012714, glysoja_012723, glysoja_012777, glysoja_012930, glysoja_012940, glysoja_013007, glysoja_013009, glysoja_013081, glysoja_013237, glysoja_013317, glysoja_013338, glysoja_013374, glysoja_013549, glysoja_013599, glysoja_013684, glysoja_013764, glysoja_013833, glysoja_013854, glysoja_014112, glysoja_014268, glysoja_014296, glysoja_014450, glysoja_014466, glysoja_014547,
glysoja_014548, glysoja_014577, glysoja_014582, glysoja_014639, glysoja_014714, glysoja_014735, glysoja_014737, glysoja_014764, glysoja_014808, glysoja_014816, glysoja_014835, glysoja_015001, glysoja_015174, glysoja_015244, glysoja_015249, glysoja_015275, glysoja_015355, glysoja_015589, glysoja_015693, glysoja_015700, glysoja_015703, glysoja_015750, glysoja_015800, glysoja_015856, glysoja_015863,
glysoja_015881, glysoja_015921, glysoja_015945, glysoja_016008, glysoja_016167, glysoja_016314, glysoja_016321, glysoja_016346, glysoja_016456, glysoja_016476, glysoja_016541, glysoja_016673, glysoja_016674, glysoja_016680, glysoja_016681, glysoja_016768, glysoja_016816, glysoja_016832, glysoja_016842, glysoja_016883, glysoja_017000, glysoja_017010, glysoja_017149, glysoja_017367, glysoja_017388,
glysoja_017460, glysoja_017510, glysoja_017601, glysoja_017626, glysoja_017681, glysoja_018010, glysoja_018062, glysoja_018078, glysoja_018109, glysoja_018178, glysoja_018255, glysoja_018269, glysoja_018395, glysoja_018454, glysoja_018477, glysoja_018558, glysoja_018560, glysoja_018658, glysoja_018754, glysoja_018779, glysoja_018787, glysoja_018809, glysoja_018852, glysoja_018854, glysoja_019045,
glysoja_019050, glysoja_019164, glysoja_019185, glysoja_019324, glysoja_019334, glysoja_019337, glysoja_019474, glysoja_019483, glysoja_019557, glysoja_019727, glysoja_019798, glysoja_019810, glysoja_019899, glysoja_019900, glysoja_019961, glysoja_020040, glysoja_020048, glysoja_020108, glysoja_020114, glysoja_020300, glysoja_020564, glysoja_020753, glysoja_020780, glysoja_020793, glysoja_020800,
glysoja_020986, glysoja_021026, glysoja_021095, glysoja_021099, glysoja_021123, glysoja_021133, glysoja_021340, glysoja_021408, glysoja_021450, glysoja_021473, glysoja_021545, glysoja_021546, glysoja_021547, glysoja_021553, glysoja_021628, glysoja_021737, glysoja_021828, glysoja_021877, glysoja_021944, glysoja_021946, glysoja_022069, glysoja_022095, glysoja_022112, glysoja_022171, glysoja_022224,
glysoja_022430, glysoja_022445, glysoja_022467, glysoja_022471, glysoja_022521, glysoja_022562, glysoja_022724, glysoja_022815, glysoja_022847, glysoja_022908, glysoja_022956, glysoja_022984, glysoja_023159, glysoja_023163, glysoja_023209, glysoja_023450, glysoja_023469, glysoja_023573, glysoja_023598, glysoja_023609, glysoja_023634, glysoja_023648, glysoja_023697, glysoja_023867, glysoja_023919,
glysoja_024047, glysoja_024050, glysoja_024091, glysoja_024099, glysoja_024154, glysoja_024183, glysoja_024298, glysoja_024397, glysoja_024559, glysoja_024595, glysoja_024613, glysoja_024714, glysoja_024776, glysoja_024781, glysoja_024846, glysoja_024898, glysoja_024948, glysoja_024961, glysoja_025007, glysoja_025018, glysoja_025041, glysoja_025066, glysoja_025072, glysoja_025147, glysoja_025217,
glysoja_025317, glysoja_025387, glysoja_025473, glysoja_025575, glysoja_025583, glysoja_025607, glysoja_025694, glysoja_025763, glysoja_025834, glysoja_025847, glysoja_025878, glysoja_025932, glysoja_025996, glysoja_026121, glysoja_026144, glysoja_026153, glysoja_026247, glysoja_026257, glysoja_026259, glysoja_026285, glysoja_026341, glysoja_026416, glysoja_026470, glysoja_026639, glysoja_026684,
glysoja_026694, glysoja_026760, glysoja_026796, glysoja_026827, glysoja_026863, glysoja_026877, glysoja_026922, glysoja_027113, glysoja_027130, glysoja_027319, glysoja_027440, glysoja_027487, glysoja_027629, glysoja_027630, glysoja_027658, glysoja_027707, glysoja_027730, glysoja_027737, glysoja_027773, glysoja_027818, glysoja_027947, glysoja_028040, glysoja_028050, glysoja_028274, glysoja_028337,
glysoja_028429, glysoja_028495, glysoja_028732, glysoja_028893, glysoja_029069, glysoja_029119, glysoja_029132, glysoja_029140, glysoja_029211, glysoja_029225, glysoja_029374, glysoja_029448, glysoja_029486, glysoja_029513, glysoja_029732, glysoja_029745, glysoja_029749, glysoja_029777, glysoja_029786, glysoja_029793, glysoja_029811, glysoja_029841, glysoja_029966, glysoja_030048, glysoja_030091,
glysoja_030183, glysoja_030211, glysoja_030299, glysoja_030376, glysoja_030402, glysoja_030418, glysoja_030445, glysoja_030449, glysoja_030452, glysoja_030463, glysoja_030552, glysoja_030643, glysoja_030657, glysoja_030751, glysoja_030847, glysoja_030877, glysoja_030900, glysoja_030917, glysoja_030945, glysoja_030959, glysoja_030971, glysoja_031106, glysoja_031139, glysoja_031151, glysoja_031288,
glysoja_031292, glysoja_031322, glysoja_031342, glysoja_031346, glysoja_031451, glysoja_031495, glysoja_031538, glysoja_031545, glysoja_031649, glysoja_031721, glysoja_031812, glysoja_031883, glysoja_031931, glysoja_031939, glysoja_032086, glysoja_032118, glysoja_032128, glysoja_032143, glysoja_032173, glysoja_032183, glysoja_032296, glysoja_032410, glysoja_032452, glysoja_032477, glysoja_032509,
glysoja_032512, glysoja_032526, glysoja_032637, glysoja_032702, glysoja_032718, glysoja_032739, glysoja_032740, glysoja_032742, glysoja_032897, glysoja_032947, glysoja_033028, glysoja_033065, glysoja_033078, glysoja_033127, glysoja_033144, glysoja_033181, glysoja_033208, glysoja_033260, glysoja_033268, glysoja_033436, glysoja_033509, glysoja_033531, glysoja_033646, glysoja_033647, glysoja_033677,
glysoja_033703, glysoja_033706, glysoja_033752, glysoja_033759, glysoja_033763, glysoja_033792, glysoja_033922, glysoja_034090, glysoja_034122, glysoja_034159, glysoja_034211, glysoja_034260, glysoja_034287, glysoja_034334, glysoja_034423, glysoja_034496, glysoja_034566, glysoja_034590, glysoja_034591, glysoja_034674, glysoja_034689, glysoja_034695, glysoja_034736, glysoja_034756, glysoja_034809,
glysoja_034937, glysoja_034938, glysoja_034944, glysoja_034947, glysoja_034996, glysoja_035114, glysoja_035180, glysoja_035259, glysoja_035303, glysoja_035438, glysoja_035522, glysoja_035664, glysoja_035706, glysoja_035756, glysoja_035809, glysoja_035876, glysoja_035883, glysoja_035981, glysoja_036010, glysoja_036055, glysoja_036110, glysoja_036136, glysoja_036151, glysoja_036265, glysoja_036351,
glysoja_036359, glysoja_036370, glysoja_036426, glysoja_036452, glysoja_036454, glysoja_036464, glysoja_036616, glysoja_036670, glysoja_036693, glysoja_036751, glysoja_036752, glysoja_036784, glysoja_036910, glysoja_037060, glysoja_037156, glysoja_037227, glysoja_037256, glysoja_037288, glysoja_037311, glysoja_037358, glysoja_037374, glysoja_037392, glysoja_037396, glysoja_037462, glysoja_037479,
glysoja_037529, glysoja_037573, glysoja_037638, glysoja_037640, glysoja_037680, glysoja_037681, glysoja_037765, glysoja_037835, glysoja_037843, glysoja_037871, glysoja_037881, glysoja_037917, glysoja_037949, glysoja_038039, glysoja_038085, glysoja_038106, glysoja_038152, glysoja_038153, glysoja_038178, glysoja_038335, glysoja_038436, glysoja_038455, glysoja_038456, glysoja_038488, glysoja_038589,
glysoja_038682, glysoja_038685, glysoja_038698, glysoja_038756, glysoja_038765, glysoja_038766, glysoja_038823, glysoja_038944, glysoja_039000, glysoja_039078, glysoja_039161, glysoja_039219, glysoja_039232, glysoja_039255, glysoja_039267, glysoja_039333, glysoja_039424, glysoja_039463, glysoja_039477, glysoja_039609, glysoja_039647, glysoja_039735, glysoja_039783, glysoja_039786, glysoja_039890,
glysoja_039987, glysoja_040002, glysoja_040107, glysoja_040257, glysoja_040269, glysoja_040317, glysoja_040324, glysoja_040327, glysoja_040362, glysoja_040450, glysoja_040486, glysoja_040499, glysoja_040522, glysoja_040523, glysoja_040534, glysoja_040703, glysoja_040710, glysoja_040719, glysoja_040744, glysoja_040841, glysoja_040874, glysoja_040887, glysoja_040979, glysoja_041010, glysoja_041065,
glysoja_041106, glysoja_041124, glysoja_041130, glysoja_041175, glysoja_041192, glysoja_041198, glysoja_041316, glysoja_041327, glysoja_041357, glysoja_041425, glysoja_041471, glysoja_041478, glysoja_041523, glysoja_041529, glysoja_041595, glysoja_041653, glysoja_041654, glysoja_041712, glysoja_041762, glysoja_041855, glysoja_041857, glysoja_041864, glysoja_041872, glysoja_041874, glysoja_041947,
glysoja_041951, glysoja_041979, glysoja_042032, glysoja_042103, glysoja_042108, glysoja_042385, glysoja_042396, glysoja_042429, glysoja_042430, glysoja_042539, glysoja_042544, glysoja_042547, glysoja_042552, glysoja_042577, glysoja_042600, glysoja_042624, glysoja_042642, glysoja_042717, glysoja_042750, glysoja_042811, glysoja_042882, glysoja_042917, glysoja_042918, glysoja_042927, glysoja_042935,
glysoja_042939, glysoja_042973, glysoja_042993, glysoja_043041, glysoja_043182, glysoja_043338, glysoja_043443, glysoja_043485, glysoja_043690, glysoja_043695, glysoja_043777, glysoja_043816, glysoja_043849, glysoja_043919, glysoja_043985, glysoja_044045, glysoja_044049, glysoja_044081, glysoja_044083, glysoja_044194, glysoja_044249, glysoja_044275, glysoja_044528, glysoja_044561, glysoja_044593,
glysoja_044598, glysoja_044599, glysoja_044607, glysoja_044791, glysoja_044798, glysoja_044803, glysoja_044819, glysoja_044881, glysoja_044904, glysoja_044931, glysoja_044957, glysoja_044983, glysoja_044996, glysoja_044998, glysoja_045092, glysoja_045122, glysoja_045160, glysoja_045241, glysoja_045271, glysoja_045452, glysoja_045580, glysoja_045586, glysoja_045654, glysoja_045655, glysoja_045658,
glysoja_045694, glysoja_045751, glysoja_045766, glysoja_045781, glysoja_045799, glysoja_045909, glysoja_046028, glysoja_046122, glysoja_046173, glysoja_046213, glysoja_046229, glysoja_046270, glysoja_046274, glysoja_046452, glysoja_046513, glysoja_046592, glysoja_046734, glysoja_046911, glysoja_046917, glysoja_046924, glysoja_046928, glysoja_046948, glysoja_047033, glysoja_047071, glysoja_047113,
glysoja_047241, glysoja_047253, glysoja_047317, glysoja_047331, glysoja_047333, glysoja_047407, glysoja_047432, glysoja_047497, glysoja_047601, glysoja_047643, glysoja_047649, glysoja_047696, glysoja_047721, glysoja_047761, glysoja_047793, glysoja_047871, glysoja_047893, glysoja_047978, glysoja_047983, glysoja_047988, glysoja_047990, glysoja_048012, glysoja_048057, glysoja_048067, glysoja_048099,
glysoja_048117, glysoja_048184, glysoja_048208, glysoja_048246, glysoja_048294, glysoja_048471, glysoja_048547, glysoja_048593, glysoja_048594, glysoja_048655, glysoja_048706, glysoja_048730, glysoja_048741, glysoja_048775, glysoja_048891, glysoja_048904, glysoja_049038, glysoja_049060, glysoja_049146, glysoja_049159, glysoja_049312, glysoja_049324, glysoja_049345, glysoja_049348, glysoja_049407,
glysoja_049506, glysoja_049580, glysoja_049606, glysoja_049646, glysoja_049647, glysoja_049661, glysoja_049670, glysoja_049729, glysoja_049772, glysoja_049783, glysoja_049818, glysoja_049841, glysoja_049842, glysoja_049992, glysoja_049994, glysoja_050140, glysoja_050197, glysoja_050395
